L-lysine degradation via saccharopine pathway in Arenimonas fontis

Class: Amino-acid degradation. Proteins placed by automatic annotation (unreviewed entries).

Sub-pathway: glutaryl-CoA from L-lysine
Step 6 of 6: dihydrolipoyllysine-residue succinyltransferase (EC 2.3.1.61). Genes: sucB (F0415_01080, A0A5B2ZDM1)
  N(6)-[(R)-dihydrolipoyl]-L-lysyl-[protein] + succinyl-CoA = N(6)-[(R)-S(8)-succinyldihydrolipoyl]-L-lysyl-[protein] + CoA [RHEA:15213]
